Thiamine diphosphate biosynthesis in Ectopseudomonas toyotomiensis

Class: Cofactor biosynthesis. Proteins placed by automatic annotation (unreviewed entries).

Sub-pathway: thiamine phosphate from 4-amino-2-methyl-5-diphosphomethylpyrimidine and 4-methyl-5-(2-phosphoethyl)-thiazole
Step 1 of 1: thiamine phosphate synthase (EC 2.5.1.3). Genes: thiE (SAMN05216177_107230, A0A1I5VFF1)
  2-[(2R,5Z)-2-carboxy-4-methylthiazol-5(2H)-ylidene]ethyl phosphate + 4-amino-2-methyl-5-(diphosphooxymethyl)pyrimidine + 2 H(+) = thiamine phosphate + CO2 + diphosphate [RHEA:47844]
  2-(2-carboxy-4-methylthiazol-5-yl)ethyl phosphate + 4-amino-2-methyl-5-(diphosphooxymethyl)pyrimidine + 2 H(+) = thiamine phosphate + CO2 + diphosphate [RHEA:47848]
  4-methyl-5-(2-phosphooxyethyl)-thiazole + 4-amino-2-methyl-5-(diphosphooxymethyl)pyrimidine + H(+) = thiamine phosphate + diphosphate [RHEA:22328]

Sub-pathway: thiamine diphosphate from thiamine phosphate
Step 1 of 1: thiamine-phosphate kinase (EC 2.7.4.16). Genes: thiL (SAMN05216177_11361, A0A1I5Y9H8)
  thiamine phosphate + ATP = thiamine diphosphate + ADP [RHEA:15913]

Not placed at a step:
Member: tRNA uracil 4-sulfurtransferase (EC 2.8.1.4). Genes: thiI (SAMN05216177_109160, A0A1I5WU09)
  [ThiI sulfur-carrier protein]-S-sulfanyl-L-cysteine + a uridine in tRNA + 2 reduced [2Fe-2S]-[ferredoxin] + ATP + H(+) = [ThiI sulfur-carrier protein]-L-cysteine + a 4-thiouridine in tRNA + 2 oxidized [2Fe-2S]-[ferredoxin] + AMP + diphosphate [RHEA:24176]
  [ThiS sulfur-carrier protein]-C-terminal Gly-Gly-AMP + S-sulfanyl-L-cysteinyl-[cysteine desulfurase] + AH2 = [ThiS sulfur-carrier protein]-C-terminal-Gly-aminoethanethioate + L-cysteinyl-[cysteine desulfurase] + A + AMP + 2 H(+) [RHEA:43340]
Member: phosphomethylpyrimidine synthase (EC 4.1.99.17). Genes: thiC (SAMN05216177_102426, A0A1I5PR14)
  5-amino-1-(5-phospho-beta-D-ribosyl)imidazole + S-adenosyl-L-methionine = 4-amino-2-methyl-5-(phosphooxymethyl)pyrimidine + CO + 5'-deoxyadenosine + formate + L-methionine + 3 H(+) [RHEA:24840]
Member: thiazole synthase (EC 2.8.1.10). Genes: thiG (SAMN05216177_109187, A0A1I5WVC4)
  [ThiS sulfur-carrier protein]-C-terminal-Gly-aminoethanethioate + 2-iminoacetate + 1-deoxy-D-xylulose 5-phosphate = [ThiS sulfur-carrier protein]-C-terminal Gly-Gly + 2-[(2R,5Z)-2-carboxy-4-methylthiazol-5(2H)-ylidene]ethyl phosphate + 2 H2O + H(+) [RHEA:26297]
Other members. Genes: SAMN05216177_101572 (A0A1I5N9L7), SAMN05216177_107229 (A0A1I5VFS1)
